Glycogen biosynthesis in Aureobasidium namibiae CBS 147.97

Class: Glycan biosynthesis. Proteins placed by automatic annotation (unreviewed entries).

Member: glycogen(starch) synthase (EC 2.4.1.11). Genes: M436DRAFT_41451 (A0A074WQS0)
  [(1->4)-alpha-D-glucosyl](n) + UDP-alpha-D-glucose = [(1->4)-alpha-D-glucosyl](n+1) + UDP + H(+) [RHEA:18549]
Other members. Genes: M436DRAFT_38437 (A0A074X451)
